# Ribosome - Desulfobulbus oralis
KEGG pathway deo03010
Organism: Desulfobulbus oralis (Prokaryotes > Bacteria > Thermodesulfobacteriota > Desulfobulbus)
Genes are placed on KEGG's reference pathway by orthology. The organism may not use every step.
Class: Genetic Information Processing > Translation

Genes
- CAY53_07535: 30S ribosomal protein S1 [K02945]
- CAY53_04075: 30S ribosomal protein S1 [K02945]
- CAY53_10615: 30S ribosomal protein S2 [K02967]
- CAY53_10730: 30S ribosomal protein S3 [K02982]
- CAY53_10630: 30S ribosomal protein S4 [K02986]
- CAY53_10675: 30S ribosomal protein S5 [K02988]
- CAY53_11285: 30S ribosomal protein S6 [K02990]
- CAY53_10780: 30S ribosomal protein S7 [K02992]
- CAY53_10690: 30S ribosomal protein S8 [K02994]
- CAY53_05460: 30S ribosomal protein S9 [K02996]
- CAY53_10765: 30S ribosomal protein S10 [K02946]
- CAY53_10635: 30S ribosomal protein S11 [K02948]
- CAY53_10785: 30S ribosomal protein S12 [K02950]
- CAY53_10640: 30S ribosomal protein S13 [K02952]
- CAY53_10695: type Z 30S ribosomal protein S14 [K02954]
- CAY53_09595: 30S ribosomal protein S15 [K02956]
- CAY53_06055: 30S ribosomal protein S16 [K02959]
- CAY53_10715: 30S ribosomal protein S17 [K02961]
- CAY53_11280: 30S ribosomal protein S18 [K02963]
- CAY53_10740: 30S ribosomal protein S19 [K02965]
- CAY53_08205: 30S ribosomal protein S20 [K02968]
- CAY53_08805: 30S ribosomal protein S21 [K02970]
- CAY53_10810: 50S ribosomal protein L1 [K02863]
- CAY53_10745: 50S ribosomal protein L2 [K02886]
- CAY53_10760: 50S ribosomal protein L3 [K02906]
- CAY53_10755: 50S ribosomal protein L4 [K02926]
- CAY53_10700: 50S ribosomal protein L5 [K02931]
- CAY53_10685: 50S ribosomal protein L6 [K02933]
- CAY53_10800: 50S ribosomal protein L7/L12 [K02935]
- CAY53_11275: 50S ribosomal protein L9 [K02939]
- CAY53_10805: 50S ribosomal protein L10 [K02864]
- CAY53_10815: 50S ribosomal protein L11 [K02867]
- CAY53_05455: 50S ribosomal protein L13 [K02871]
- CAY53_10710: 50S ribosomal protein L14 [K02874]
- CAY53_10665: 50S ribosomal protein L15 [K02876]
- CAY53_10725: 50S ribosomal protein L16 [K02878]
- CAY53_10620: 50S ribosomal protein L17 [K02879]
- CAY53_10680: 50S ribosomal protein L18 [K02881]
- CAY53_06035: 50S ribosomal protein L19 [K02884]
- CAY53_06520: 50S ribosomal protein L20 [K02887]
- CAY53_08455: 50S ribosomal protein L21 [K02888]
- CAY53_10735: 50S ribosomal protein L22 [K02890]
- CAY53_10750: 50S ribosomal protein L23 [K02892]
- CAY53_10705: 50S ribosomal protein L24 [K02895]
- CAY53_11000: ribosomal 5S rRNA E-loop-binding protein Ctc/L25/TL5 [K02897]
- CAY53_08460: 50S ribosomal protein L27 [K02899]
- CAY53_00870: 50S ribosomal protein L28 [K02902]
- CAY53_10720: 50S ribosomal protein L29 [K02904]
- CAY53_10670: 50S ribosomal protein L30 [K02907]
- CAY53_10965: 50S ribosomal protein L31 [K02909]
- CAY53_00380: 50S ribosomal protein L32 [K02911]
- CAY53_10835: 50S ribosomal protein L33 [K02913]
- CAY53_07590: 50S ribosomal protein L34 [K02914]
- CAY53_06525: 50S ribosomal protein L35 [K02916]
- CAY53_10645: 50S ribosomal protein L36 [K02919]
- CAY53_09905: 16S ribosomal RNA [K01977]
- CAY53_06935: 16S ribosomal RNA [K01977]
- CAY53_09890: 23S ribosomal RNA [K01980]
- CAY53_06950: 23S ribosomal RNA [K01980]
- rrf (CAY53_09885): 5S ribosomal RNA [K01985]
- rrf (CAY53_06955): 5S ribosomal RNA [K01985]
